(R)-pantothenate biosynthesis in Novosphingobium ginsenosidimutans

Class: Cofactor biosynthesis. Proteins placed by automatic annotation (unreviewed entries).

Sub-pathway: (R)-pantoate from 3-methyl-2-oxobutanoate
Step 1 of 2: 3-methyl-2-oxobutanoate hydroxymethyltransferase (EC 2.1.2.11). Genes: panB (FRF71_12045, A0A5B8S5X2)
  (6R)-5,10-methylene-5,6,7,8-tetrahydrofolate + 3-methyl-2-oxobutanoate + H2O = 2-dehydropantoate + (6S)-5,6,7,8-tetrahydrofolate [RHEA:11824]

Sub-pathway: (R)-pantothenate from (R)-pantoate and beta-alanine
Step 1 of 1: pantoate--beta-alanine ligase (AMP-forming) (EC 6.3.2.1). Genes: panC (FRF71_06845, A0A5B8S382)
  (R)-pantoate + beta-alanine + ATP = (R)-pantothenate + AMP + diphosphate + H(+) [RHEA:10912]
